Nuclear receptors
Mus musculus pathway, WikiPathways WP170
This pathway was inferred from Homo sapiens pathway WP170.gpml (WP170_r137004) with a 100.0% conversion rate.
Classified as: transcription factor mediated signaling pathway

Nuclear receptors are a class of proteins found within the interior of cells that are responsible for sensing the presence of steroid and thyroid hormones and certain other molecules. In response, these receptors work in concert with other proteins to regulate the expression of specific genes thereby controlling the development, homeostasis, and metabolism of the organism. Nuclear receptors have the ability to directly bind to DNA and regulate the expression of adjacent genes, hence these receptors are classified as transcription factors. The regulation of gene expression by nuclear receptors only happens when a liganda molecule which affects the receptor's behavioris present. More specifically, ligand binding to a nuclear receptor results in a conformational change in the receptor which in turn activates the receptor resulting in up-regulation of gene expression. A unique property of nuclear receptors which differentiate them from other classes of receptors is their ability to directly interact with and control the expression of genomic DNA. Consequently nuclear receptors play key roles in both embryonic development and adult homeostasis.
Source: Wikipedia

Proteins on this pathway have targeted assays available via the CPTAC Assay Portal

Interactions (the order is not curated; it follows the arrows of the diagram):
1. retinoic acid binds (Rarb, Rarg, Rara)
2. Oxysterols binds (Nr1h2, Nr1h3)
3. d3 vitamins binds (Vdr, Nr1i2, Nr1i3)
4. progesterone binds Pgr
5. estrogen binds (Esr2, Esr1)

Also drawn, without a connecting line: (Rxrb, Rxrg, Rxra); (Ppard (1810013A23Rik), Pparg, Ppara); (Nr2f2, Nr2f1, Nr2f6); (Thrb, Thra); (Nr4a2, Nr4a1); (Nr5a2, Nr5a1); (Rorc, Rora, Ror1); (Esrra, Esrrb); Nr1d2; Nr0b1; Hnf4a; Nr2c2; Nr2e1; Nr3c1; Ar

Genes and proteins (38): Rxrb, Esrra, Rarb, Nr3c1, Nr5a2, Nr2c2, Rarg, Nr4a2, Ar, Pgr, Nr2e1, Nr2f2, Vdr, Nr5a1, Thrb, Nr1d2, Thra, Rorc, Rxrg, Rora, 1810013A23Rik, Nr2f1, Pparg, Ror1, Nr0b1, Nr4a1, Rxra, Esr2, Nr1h2, Nr1h3, Rara, Esr1, Nr1i2, Nr2f6, Ppara, Hnf4a, Esrrb, Nr1i3

Metabolites: retinoic acid (CHEBI:26536), estrogen (CHEBI:50114), Oxysterols (CHEBI:53030), progesterone (CHEBI:17026), d3 vitamins (CHEBI:73558)

Diagram labels: NR0 SUPERFAMILY; NR1 SUPERFAMILY; Thyroid Receptor; Retinoic Acid Receptor; Orphan Receptor; Peroxisome Proliferator Activated Receptor; Orphan Nuclear Receptor; Nuclear Receptor ROR; Oxysterols Receptor; Vitamin D3 Receptor; NR2 SUPERFAMILY; Hepatocyte Nuclear Factor; Retinoic Acid Receptor RXR; Coup Transcription Factor; Nuclear receptor TLX; NR3 SUPERFAMILY; NR5 SUPERFAMILY; NR4 SUPERFAMILY; Glucocorticoid Receptor; Estrogen Receptor; Steroid Hormone Receptor; Steroidogenic Receptor; Progesterone Receptor; Androgen Receptor
References:
- Nagy L et al. (2006) Twenty years of nuclear receptors: Conference on Nuclear Receptors: from Chromatin to Disease. EMBO Rep. PMID 16729019